Fatty acid biosynthesis - Candidatus Ornithobacterium hominis
KEGG pathway ohm00061
Organism: Candidatus Ornithobacterium hominis (Prokaryotes > Bacteria > Bacteroidota > Ornithobacterium)
The steps and any description are KEGG's general ones. This genome's genes are matched to them by orthology.
Only part of this genome's gene assignments is listed here.
Class: Metabolism > Lipid metabolism

[Fatty acid biosynthesis, elongation (module M00083, complete in this genome)]
1. Acetyl-[acyl-carrier protein] + Malonyl-[acyl-carrier protein] => Acetoacetyl-[acp]. Acetyl-[acyl-carrier protein] + Malonyl-[acyl-carrier protein] <=> Acetoacetyl-[acp] + CO2 + Acyl-carrier protein (R04355, EC 2.3.1.179). Catalysed by 3-oxoacyl-[acyl-carrier-protein] synthase II: fabF (MSHRCOH1_02410).
2. Acetoacetyl-[acp] <=> (3R)-3-Hydroxybutanoyl-[acyl-carrier protein]. (3R)-3-Hydroxybutanoyl-[acyl-carrier protein] + NADP+ <=> Acetoacetyl-[acp] + NADPH + H+ (R04533, EC 1.1.1.100). Catalysed by 3-oxoacyl-[acyl-carrier protein] reductase: fabG (MSHRCOH1_06315).
3. (3R)-3-Hydroxybutanoyl-[acyl-carrier protein] <=> But-2-enoyl-[acyl-carrier protein]. Reaction R04428.
4. But-2-enoyl-[acyl-carrier protein] <=> Butyryl-[acp]. Reaction R04429 or R04430.
5. Butyryl-[acp] + Malonyl-[acyl-carrier protein] => 3-Oxohexanoyl-[acp]. Butyryl-[acp] + Malonyl-[acyl-carrier protein] <=> 3-Oxohexanoyl-[acp] + CO2 + Acyl-carrier protein (R04952, EC 2.3.1.179). Catalysed by 3-oxoacyl-[acyl-carrier-protein] synthase II: fabF.
6. 3-Oxohexanoyl-[acp] <=> (3R)-3-Hydroxyhexanoyl-[acyl-carrier protein]. (3R)-3-Hydroxyhexanoyl-[acyl-carrier protein] + NADP+ <=> 3-Oxohexanoyl-[acp] + NADPH + H+ (R04953, EC 1.1.1.100). Catalysed by 3-oxoacyl-[acyl-carrier protein] reductase: fabG.
7. (3R)-3-Hydroxyhexanoyl-[acyl-carrier protein] <=> trans-Hex-2-enoyl-[acp]. Reaction R04954.
8. trans-Hex-2-enoyl-[acp] <=> Hexanoyl-[acp]. Reaction R04955 or R04956.
9. Hexanoyl-[acp] + Malonyl-[acyl-carrier protein] => 3-Oxooctanoyl-[acp]. Hexanoyl-[acp] + Malonyl-[acyl-carrier protein] <=> 3-Oxooctanoyl-[acp] + CO2 + Acyl-carrier protein (R04957, EC 2.3.1.179). Catalysed by 3-oxoacyl-[acyl-carrier-protein] synthase II: fabF.
10. 3-Oxooctanoyl-[acp] <=> (3R)-3-Hydroxyoctanoyl-[acyl-carrier protein]. (3R)-3-Hydroxyoctanoyl-[acyl-carrier protein] + NADP+ <=> 3-Oxooctanoyl-[acp] + NADPH + H+ (R04536, EC 1.1.1.100). Catalysed by 3-oxoacyl-[acyl-carrier protein] reductase: fabG.
11. (3R)-3-Hydroxyoctanoyl-[acyl-carrier protein] <=> trans-Oct-2-enoyl-[acp]. Reaction R04537.
12. trans-Oct-2-enoyl-[acp] <=> Octanoyl-[acp]. Reaction R04958 or R04959.
13. Octanoyl-[acp] + Malonyl-[acyl-carrier protein] => 3-Oxodecanoyl-[acp]. Octanoyl-[acp] + Malonyl-[acyl-carrier protein] <=> 3-Oxodecanoyl-[acp] + CO2 + Acyl-carrier protein (R04960, EC 2.3.1.179). Catalysed by 3-oxoacyl-[acyl-carrier-protein] synthase II: fabF.
14. 3-Oxodecanoyl-[acp] <=> (3R)-3-Hydroxydecanoyl-[acyl-carrier protein]. (3R)-3-Hydroxydecanoyl-[acyl-carrier protein] + NADP+ <=> 3-Oxodecanoyl-[acp] + NADPH (R04534, EC 1.1.1.100). Catalysed by 3-oxoacyl-[acyl-carrier protein] reductase: fabG.
15. (3R)-3-Hydroxydecanoyl-[acyl-carrier protein] <=> trans-Dec-2-enoyl-[acp]. Reaction R04535.
16. trans-Dec-2-enoyl-[acp] <=> Decanoyl-[acp]. Reaction R04961 or R04962.
17. Decanoyl-[acp] + Malonyl-[acyl-carrier protein] => 3-Oxododecanoyl-[acp]. Decanoyl-[acp] + Malonyl-[acyl-carrier protein] <=> 3-Oxododecanoyl-[acp] + CO2 + Acyl-carrier protein (R04963, EC 2.3.1.179). Catalysed by 3-oxoacyl-[acyl-carrier-protein] synthase II: fabF.
18. 3-Oxododecanoyl-[acp] <=> (3R)-3-Hydroxydodecanoyl-[acyl-carrier protein]. (3R)-3-Hydroxydodecanoyl-[acyl-carrier protein] + NADP+ <=> 3-Oxododecanoyl-[acp] + NADPH + H+ (R04964, EC 1.1.1.100). Catalysed by 3-oxoacyl-[acyl-carrier protein] reductase: fabG.
19. (3R)-3-Hydroxydodecanoyl-[acyl-carrier protein] <=> trans-Dodec-2-enoyl-[acp]. Reaction R04965.
20. trans-Dodec-2-enoyl-[acp] <=> Dodecanoyl-[acyl-carrier protein]. Reaction R04724 or R04725.
21. Dodecanoyl-[acyl-carrier protein] + Malonyl-[acyl-carrier protein] => 3-Oxotetradecanoyl-[acp]. Dodecanoyl-[acyl-carrier protein] + Malonyl-[acyl-carrier protein] <=> 3-Oxotetradecanoyl-[acp] + CO2 + Acyl-carrier protein (R04726, EC 2.3.1.179). Catalysed by 3-oxoacyl-[acyl-carrier-protein] synthase II: fabF.
22. 3-Oxotetradecanoyl-[acp] <=> (3R)-3-Hydroxytetradecanoyl-[acyl-carrier protein]. (3R)-3-Hydroxytetradecanoyl-[acyl-carrier protein] + NADP+ <=> 3-Oxotetradecanoyl-[acp] + NADPH + H+ (R04566, EC 1.1.1.100). Catalysed by 3-oxoacyl-[acyl-carrier protein] reductase: fabG.
23. (3R)-3-Hydroxytetradecanoyl-[acyl-carrier protein] <=> trans-Tetradec-2-enoyl-[acp]. Reaction R04568.
24. trans-Tetradec-2-enoyl-[acp] <=> Tetradecanoyl-[acp]. Reaction R04966 or R04967.
25. Tetradecanoyl-[acp] + Malonyl-[acyl-carrier protein] => 3-Oxohexadecanoyl-[acp]. Tetradecanoyl-[acp] + Malonyl-[acyl-carrier protein] <=> 3-Oxohexadecanoyl-[acp] + CO2 + Acyl-carrier protein (R04968, EC 2.3.1.179). Catalysed by 3-oxoacyl-[acyl-carrier-protein] synthase II: fabF.
26. 3-Oxohexadecanoyl-[acp] <=> (3R)-3-Hydroxypalmitoyl-[acyl-carrier protein]. (3R)-3-Hydroxypalmitoyl-[acyl-carrier protein] + NADP+ <=> 3-Oxohexadecanoyl-[acp] + NADPH + H+ (R04543, EC 1.1.1.100). Catalysed by 3-oxoacyl-[acyl-carrier protein] reductase: fabG.
27. (3R)-3-Hydroxypalmitoyl-[acyl-carrier protein] <=> trans-Hexadec-2-enoyl-[acp]. Reaction R04544.
28. trans-Hexadec-2-enoyl-[acp] <=> Hexadecanoyl-[acp]. Reaction R04969 or R04970.

[Further reactions]
Acetyl-CoA <=> Malonyl-CoA. ATP + Acetyl-CoA + HCO3- <=> ADP + Orthophosphate + Malonyl-CoA (R00742, EC 6.4.1.2). Catalysed by acetyl-CoA carboxylase, biotin carboxylase subunit: accC (MSHRCOH1_08225); acetyl-CoA carboxylase carboxyl transferase subunit beta: accD (MSHRCOH1_06995); acetyl-CoA carboxylase biotin carboxyl carrier protein: accB (MSHRCOH1_08230).
Malonyl-CoA => Malonyl-[acyl-carrier protein]. Malonyl-CoA + Acyl-carrier protein <=> CoA + Malonyl-[acyl-carrier protein] (R01626, EC 2.3.1.39). Catalysed by [acyl-carrier-protein] S-malonyltransferase: fabD (MSHRCOH1_01750).
Acyl-[acyl-carrier protein] + Malonyl-[acyl-carrier protein] => 3-Oxoacyl-[acyl-carrier protein]. Acyl-[acyl-carrier protein] + Malonyl-[acyl-carrier protein] <=> 3-Oxoacyl-[acyl-carrier protein] + CO2 + Acyl-carrier protein (R02768, EC 2.3.1.179). Catalysed by 3-oxoacyl-[acyl-carrier-protein] synthase II: fabF.
3-Oxoacyl-[acyl-carrier protein] <=> (3R)-3-Hydroxyacyl-[acyl-carrier protein]. (3R)-3-Hydroxyacyl-[acyl-carrier protein] + NADP+ <=> 3-Oxoacyl-[acyl-carrier protein] + NADPH + H+ (R02767, EC 1.1.1.100). Catalysed by 3-oxoacyl-[acyl-carrier protein] reductase: fabG.
Hexadecanoyl-[acp] + Malonyl-[acyl-carrier protein] => 3-Oxostearoyl-[acp]. Hexadecanoyl-[acp] + Malonyl-[acyl-carrier protein] <=> 3-Oxostearoyl-[acp] + Acyl-carrier protein + CO2 (R07762, EC 2.3.1.179). Catalysed by 3-oxoacyl-[acyl-carrier-protein] synthase II: fabF.
3-Oxostearoyl-[acp] <=> (3R)-3-Hydroxyoctadecanoyl-[acyl-carrier protein]. 3-Oxostearoyl-[acp] + NADPH + H+ <=> (3R)-3-Hydroxyoctadecanoyl-[acyl-carrier protein] + NADP+ (R07763, EC 1.1.1.100). Catalysed by 3-oxoacyl-[acyl-carrier protein] reductase: fabG.

[Modules complete in this genome]
Fatty acid biosynthesis, elongation (M00083)
